Thhalv10014566m.g targets
Eutrema salsugineum, PlantRegMap

Method: promoter scan with the factor's binding motif, no further support

Genes with the motif in their promoter (363):
Thhalv10000075m.g, Thhalv10000105m.g, Thhalv10000167m.g, Thhalv10000174m.g, Thhalv10000331m.g, Thhalv10000376m.g, Thhalv10000500m.g, Thhalv10000559m.g, Thhalv10000686m.g, Thhalv10000837m.g, Thhalv10000838m.g, Thhalv10001031m.g, Thhalv10001067m.g, Thhalv10001132m.g, Thhalv10001160m.g, Thhalv10001458m.g, Thhalv10001472m.g, Thhalv10001790m.g, Thhalv10001817m.g, Thhalv10002139m.g, Thhalv10002373m.g, Thhalv10002397m.g, Thhalv10002409m.g, Thhalv10002425m.g, Thhalv10002455m.g,
Thhalv10002501m.g, Thhalv10002566m.g, Thhalv10002771m.g, Thhalv10002778m.g, Thhalv10002826m.g, Thhalv10002852m.g, Thhalv10002887m.g, Thhalv10002923m.g, Thhalv10002948m.g, Thhalv10002989m.g, Thhalv10003078m.g, Thhalv10003087m.g, Thhalv10003146m.g, Thhalv10003290m.g, Thhalv10003389m.g, Thhalv10003438m.g, Thhalv10003536m.g, Thhalv10003609m.g, Thhalv10003623m.g, Thhalv10003624m.g, Thhalv10003637m.g, Thhalv10003716m.g, Thhalv10003742m.g, Thhalv10003790m.g, Thhalv10003821m.g,
Thhalv10003845m.g, Thhalv10003863m.g, Thhalv10003933m.g, Thhalv10003948m.g, Thhalv10003952m.g, Thhalv10004081m.g, Thhalv10004094m.g, Thhalv10004309m.g, Thhalv10004358m.g, Thhalv10004360m.g, Thhalv10004369m.g, Thhalv10004539m.g, Thhalv10004705m.g, Thhalv10004902m.g, Thhalv10004943m.g, Thhalv10004958m.g, Thhalv10005037m.g, Thhalv10005076m.g, Thhalv10005153m.g, Thhalv10005255m.g, Thhalv10005302m.g, Thhalv10005397m.g, Thhalv10005426m.g, Thhalv10005455m.g, Thhalv10005638m.g,
Thhalv10005882m.g, Thhalv10006144m.g, Thhalv10006166m.g, Thhalv10006334m.g, Thhalv10006362m.g, Thhalv10006659m.g, Thhalv10006716m.g, Thhalv10006776m.g, Thhalv10006996m.g, Thhalv10006999m.g, Thhalv10007035m.g, Thhalv10007219m.g, Thhalv10007226m.g, Thhalv10007318m.g, Thhalv10007356m.g, Thhalv10007412m.g, Thhalv10007501m.g, Thhalv10007517m.g, Thhalv10007527m.g, Thhalv10007602m.g, Thhalv10007635m.g, Thhalv10007672m.g, Thhalv10007759m.g, Thhalv10007788m.g, Thhalv10007946m.g,
Thhalv10008088m.g, Thhalv10008094m.g, Thhalv10008144m.g, Thhalv10008148m.g, Thhalv10008223m.g, Thhalv10008363m.g, Thhalv10008383m.g, Thhalv10008406m.g, Thhalv10008448m.g, Thhalv10008669m.g, Thhalv10008724m.g, Thhalv10008742m.g, Thhalv10008761m.g, Thhalv10008823m.g, Thhalv10008917m.g, Thhalv10008922m.g, Thhalv10008923m.g, Thhalv10008970m.g, Thhalv10009040m.g, Thhalv10009320m.g, Thhalv10009379m.g, Thhalv10009385m.g, Thhalv10009435m.g, Thhalv10009576m.g, Thhalv10009763m.g,
Thhalv10009769m.g, Thhalv10009788m.g, Thhalv10009798m.g, Thhalv10009806m.g, Thhalv10009846m.g, Thhalv10009902m.g, Thhalv10009910m.g, Thhalv10009984m.g, Thhalv10010003m.g, Thhalv10010217m.g, Thhalv10010418m.g, Thhalv10010458m.g, Thhalv10010643m.g, Thhalv10010905m.g, Thhalv10011083m.g, Thhalv10011133m.g, Thhalv10011143m.g, Thhalv10011230m.g, Thhalv10011237m.g, Thhalv10011317m.g, Thhalv10011321m.g, Thhalv10011333m.g, Thhalv10011534m.g, Thhalv10011553m.g, Thhalv10011558m.g,
Thhalv10011597m.g, Thhalv10011720m.g, Thhalv10011854m.g, Thhalv10011877m.g, Thhalv10011906m.g, Thhalv10012097m.g, Thhalv10012213m.g, Thhalv10012229m.g, Thhalv10012264m.g, Thhalv10012314m.g, Thhalv10012391m.g, Thhalv10012955m.g, Thhalv10012994m.g, Thhalv10013076m.g, Thhalv10013115m.g, Thhalv10013129m.g, Thhalv10013133m.g, Thhalv10013189m.g, Thhalv10013211m.g, Thhalv10013241m.g, Thhalv10013420m.g, Thhalv10013596m.g, Thhalv10013758m.g, Thhalv10013823m.g, Thhalv10013869m.g,
Thhalv10014036m.g, Thhalv10014092m.g, Thhalv10014152m.g, Thhalv10014167m.g, Thhalv10014200m.g, Thhalv10014438m.g, Thhalv10014610m.g, Thhalv10014812m.g, Thhalv10014955m.g, Thhalv10015300m.g, Thhalv10015323m.g, Thhalv10015408m.g, Thhalv10015458m.g, Thhalv10015472m.g, Thhalv10015497m.g, Thhalv10015521m.g, Thhalv10015529m.g, Thhalv10015731m.g, Thhalv10015785m.g, Thhalv10015830m.g, Thhalv10015851m.g, Thhalv10015965m.g, Thhalv10015988m.g, Thhalv10016183m.g, Thhalv10016260m.g,
Thhalv10016377m.g, Thhalv10016545m.g, Thhalv10016602m.g, Thhalv10016897m.g, Thhalv10016962m.g, Thhalv10016970m.g, Thhalv10016998m.g, Thhalv10017137m.g, Thhalv10017367m.g, Thhalv10017484m.g, Thhalv10017501m.g, Thhalv10017579m.g, Thhalv10017582m.g, Thhalv10017600m.g, Thhalv10017642m.g, Thhalv10017768m.g, Thhalv10017774m.g, Thhalv10017776m.g, Thhalv10017882m.g, Thhalv10017960m.g, Thhalv10017983m.g, Thhalv10017987m.g, Thhalv10018097m.g, Thhalv10018133m.g, Thhalv10018192m.g,
Thhalv10018263m.g, Thhalv10018343m.g, Thhalv10018421m.g, Thhalv10018469m.g, Thhalv10018512m.g, Thhalv10018583m.g, Thhalv10018621m.g, Thhalv10018694m.g, Thhalv10018717m.g, Thhalv10018769m.g, Thhalv10018890m.g, Thhalv10018906m.g, Thhalv10018994m.g, Thhalv10019000m.g, Thhalv10019084m.g, Thhalv10019133m.g, Thhalv10019143m.g, Thhalv10019386m.g, Thhalv10019430m.g, Thhalv10019462m.g, Thhalv10019497m.g, Thhalv10019684m.g, Thhalv10019902m.g, Thhalv10020013m.g, Thhalv10020287m.g,
Thhalv10020316m.g, Thhalv10020370m.g, Thhalv10020510m.g, Thhalv10020597m.g, Thhalv10020619m.g, Thhalv10020679m.g, Thhalv10020683m.g, Thhalv10020805m.g, Thhalv10020846m.g, Thhalv10020920m.g, Thhalv10021055m.g, Thhalv10021067m.g, Thhalv10021072m.g, Thhalv10021124m.g, Thhalv10021229m.g, Thhalv10021493m.g, Thhalv10021527m.g, Thhalv10021599m.g, Thhalv10021612m.g, Thhalv10021691m.g, Thhalv10021729m.g, Thhalv10021767m.g, Thhalv10021852m.g, Thhalv10021863m.g, Thhalv10021944m.g,
Thhalv10021961m.g, Thhalv10021988m.g, Thhalv10022018m.g, Thhalv10022151m.g, Thhalv10022260m.g, Thhalv10022314m.g, Thhalv10022354m.g, Thhalv10022386m.g, Thhalv10022428m.g, Thhalv10022724m.g, Thhalv10022773m.g, Thhalv10022798m.g, Thhalv10022860m.g, Thhalv10022871m.g, Thhalv10022886m.g, Thhalv10023051m.g, Thhalv10023140m.g, Thhalv10023149m.g, Thhalv10023171m.g, Thhalv10023243m.g, Thhalv10023296m.g, Thhalv10023688m.g, Thhalv10023727m.g, Thhalv10023752m.g, Thhalv10023799m.g,
Thhalv10023806m.g, Thhalv10023808m.g, Thhalv10023847m.g, Thhalv10023916m.g, Thhalv10023960m.g, Thhalv10024019m.g, Thhalv10024093m.g, Thhalv10024199m.g, Thhalv10024274m.g, Thhalv10024529m.g, Thhalv10024534m.g, Thhalv10024553m.g, Thhalv10024614m.g, Thhalv10024713m.g, Thhalv10024738m.g, Thhalv10024756m.g, Thhalv10024855m.g, Thhalv10024868m.g, Thhalv10025090m.g, Thhalv10025283m.g, Thhalv10025392m.g, Thhalv10025600m.g, Thhalv10025668m.g, Thhalv10025795m.g, Thhalv10025849m.g,
Thhalv10025934m.g, Thhalv10026033m.g, Thhalv10026084m.g, Thhalv10026167m.g, Thhalv10026173m.g, Thhalv10026215m.g, Thhalv10026280m.g, Thhalv10026290m.g, Thhalv10026344m.g, Thhalv10026366m.g, Thhalv10026428m.g, Thhalv10026752m.g, Thhalv10026762m.g, Thhalv10026764m.g, Thhalv10027045m.g, Thhalv10027133m.g, Thhalv10027398m.g, Thhalv10027414m.g, Thhalv10027426m.g, Thhalv10027504m.g, Thhalv10027552m.g, Thhalv10027665m.g, Thhalv10027830m.g, Thhalv10027846m.g, Thhalv10028108m.g,
Thhalv10028118m.g, Thhalv10028168m.g, Thhalv10028272m.g, Thhalv10028278m.g, Thhalv10028420m.g, Thhalv10028433m.g, Thhalv10028581m.g, Thhalv10028653m.g, Thhalv10028680m.g, Thhalv10028707m.g, Thhalv10028714m.g, Thhalv10028721m.g, Thhalv10029207m.g
